Organism: Schrenkiella parvula
Source: MapMan bin assignment (PLAZA 5.0)

Genes assigned to this bin (20):
Sp1g39070, Sp7g18450, Sp5g35790, Sp7g37570, Sp5g31460, Sp3g06410, Sp7g37580, Sp4g14640, Sp6g25430, SpUn0122_0020, Sp1g08850, SpUn0012_0050, Sp7g09580, Sp3g05170, Sp7g13320, Sp4g25390, Sp5g03690, Sp3g19980, Sp2g20160, Sp4g09780

MapMan bin: RNA biosynthesis > transcriptional regulation > transcription factor (FRS/FRF)
Identifier: 15.5.44
Parent bin: RNA biosynthesis > transcriptional regulation
